Pathway: Viral life cycle - HIV-1 - Serratia rhizosphaerae
KEGG pathway srhz03250
Organism: Serratia rhizosphaerae (Prokaryotes > Bacteria > Enterobacteria > Serratia)
The steps and any description are KEGG's general ones. This genome's genes are matched to them by orthology.
Class: Genetic Information Processing > Information processing in viruses

## Genes
  ppiA (FO014_11460): peptidylprolyl isomerase A [K03767; EC 5.2.1.8]
